L-histidine degradation into L-glutamate in Nocardia mexicana

Class: Amino-acid degradation. Proteins placed by automatic annotation (unreviewed entries).

Sub-pathway: N-formimidoyl-L-glutamate from L-histidine
Step 1 of 3: histidine ammonia-lyase (EC 4.3.1.3). Genes: DFR68_101195 (A0A370HEC8)
  L-histidine = trans-urocanate + NH4(+) [RHEA:21232]
Step 2 of 3: urocanate hydratase (EC 4.2.1.49). Genes: hutU (DFR68_101196, A0A370HDQ1)
  4-imidazolone-5-propanoate = trans-urocanate + H2O [RHEA:13101]
Step 3 of 3: imidazolonepropionase (EC 3.5.2.7). Genes: hutI (DFR68_101199, A0A370HF17)
  4-imidazolone-5-propanoate + H2O = N-formimidoyl-L-glutamate [RHEA:23660]
